Organism: Marchantia polymorpha
Source: MapMan bin assignment (MapMan store resource 538)

Genes assigned to this bin (1):
- mapoly0013s0108

MapMan bin: Multi-process regulation > phosphatidylinositol and inositol phosphate system > biosynthesis > inositol phosphate kinase activities > bifunctional inositol pyrophosphate kinase and phosphatase (VIP)
Identifier: 27.6.1.5.5
Parent bin: Multi-process regulation > phosphatidylinositol and inositol phosphate system > biosynthesis > inositol phosphate kinase activities
